Organism: Pseudomonas fluorescens SBW25
Source: PFLU216595Cyc 22.5 (computationally predicted pathway/genome database)

Steps:
1. citrate + an acetyl-holo [citrate lyase acyl-carrier protein] + H+ => a citryl-holo [citrate lyase acyl-carrier protein] + acetate (EC 2.8.3.10)
   enzyme: CoA ester lyase, encoded by PFLU_RS16935
2. a citryl-holo [citrate lyase acyl-carrier protein] => oxaloacetate + an acetyl-holo [citrate lyase acyl-carrier protein] + H+ (EC 4.1.3.34)
   enzyme: CoA ester lyase, encoded by PFLU_RS16935

Genes (1): PFLU_RS16935

Pathway name: citrate degradation

Identifier: PWY-6038
Pathway class: Carboxylate Degradation
Linked pathways: citrate -> TCA cycle I (prokaryotic)
Evidence: computational
